Organism: Daucus carota
Source: MapMan bin assignment (PLAZA 5.0)

Thymidine kinase (2):
DCAR_004893, DCAR_021108

Multisubstrate deoxyribonucleoside kinase (2):
DCAR_001082, DCAR_011525

Thymidylate kinase (1):
DCAR_027394

Nucleoside diphosphate kinase (4):
DCAR_021604, DCAR_025058, DCAR_029494, DCAR_029900

MapMan bin: Nucleotide metabolism > deoxynucleotides > salvage pathway
Identifier: 6.3.2
Parent bin: Nucleotide metabolism > deoxynucleotides
Child terms with annotated genes: Nucleotide metabolism > deoxynucleotides > salvage pathway > thymidine kinase (TK1) (2); Nucleotide metabolism > deoxynucleotides > salvage pathway > multisubstrate deoxyribonucleoside kinase (TK2) (2); Nucleotide metabolism > deoxynucleotides > salvage pathway > thymidylate kinase (1); Nucleotide metabolism > deoxynucleotides > salvage pathway > nucleoside diphosphate kinase (4)
